Organism: Caloramator mitchellensis. Proteins placed by automatic annotation (unreviewed entries).

Sub-pathway: UMP from uracil
Step 1 of 1: uracil phosphoribosyltransferase (EC 2.4.2.9). Genes: upp (ABG79_00551, A0A0R3K477)
  UMP + diphosphate = 5-phospho-alpha-D-ribose 1-diphosphate + uracil [RHEA:13017]

Sub-pathway: UMP from uridine
Step 1 of 1: uridine/cytidine kinase (EC 2.7.1.48). Genes: udk (ABG79_01352, A0A0R3JWY5)
  uridine + ATP = UMP + ADP + H(+) [RHEA:16825]
  cytidine + ATP = CMP + ADP + H(+) [RHEA:24674]

Pathway: UMP biosynthesis via salvage pathway (pyrimidine metabolism) in Caloramator mitchellensis.
